EMBL GEMs Carnobacterium divergens DSM 20623 66, a genome-scale metabolic model of Carnobacterium divergens DSM 20623 66: subsystems with one or two reactions
The model file names no subsystems; reactions are grouped by the subsystem or pathway that their identifiers have in BiGG, VMH, KEGG or MetaCyc, so a group may be only a fragment of its pathway.

1 2 Propanediol Catabolism
1. R Propane 1 2 diol dehydratase (12PPDRDH)
   (R)-Propane-1,2-diol => H2O + Propanal  (cytosol)
2. Methylmalonate-semialdehyde dehydrogenase (propanol) (MMSAD2), EC 1.2.1.87
   CoA + NAD+ + Propanal <=> H+ + NADH + Propanoyl-CoA  (cytosol)
   Genes: iolA

Ubiquinone and other terpenoid-quinone biosynthesis
1. 2 succinyl 6 hydroxy 2 4 cyclohexadiene 1 carboxylate synthase (2S6HCCi), EC 2.2.1.9, 2.5.1.64, 4.1.1.71
   2-Oxoglutarate + H+ + Isochorismate => 2-Succinyl-6-hydroxy-2,4-cyclohexadiene-1-carboxylate + CO2 + Pyruvate  (cytosol)
   Genes: menD

Benzoate degradation
1. 3-oxoadipyl-CoA thiolase (3OXCOAT), EC 2.3.1.174
   CoA + 3-Oxoadipyl-CoA => Acetyl-CoA + Succinyl-CoA  (cytosol)
   Genes: DY202_RS09950

Galactose metabolism
1. 6-phospho-beta-galactosidase (6PGALSZ)
   H2O + Lactose-6-phosphate => D-Glucose + D-Galactose 6-phosphate  (cytosol)
   Genes: DY202_RS02975
2. Galactose-6-phosphate isomerase (GAL6PI)
   D-Galactose 6-phosphate <=> D-Tagatose 6-phosphate  (cytosol)

Carbohydrate Metabolism
1. Acetolactate decarboxylase (ACLDC), EC 4.1.1.5
   (S)-2-Acetolactate + H+ => CO2 + R Acetoin  (cytosol)
   Genes: budA

Vitamins & Cofactor Biosynthesis
1. [acyl-carrier-protein] phosphodiesterase (ACPpds), EC 3.1.4.14
   Acyl carrier protein + H2O => Apoprotein + H+ + Pantetheine 4'-phosphate  (cytosol)
   Genes: DY202_RS03135

Pyruvate Met
1. Acylphosphatase (2) (ACYP_2), EC 3.6.1.7
   Acetyl phosphate + H2O => Acetate + H+ + Phosphate  (cytosol)
   Genes: DY202_RS08420

Nucleotides
1. Adenylate kinase (d form) (ADKd)
   DAMP + DATP <=> 2 DADP  (cytosol)
   Genes: DY202_RS01335

Purine metabolism (De novo)
1. Phosphoribosylaminoimidazole carboxylase  ATP dependent (AIRC1)
   5-amino-1-(5-phospho-D-ribosyl)imidazole + ATP + CO2 + H2O => 5-amino-1-(5-phospho-D-ribosyl)imidazole-4-carboxylate + ADP + 2 H+ + Phosphate  (cytosol)
   Genes: WP_034573636.1 and WP_081890758.1

Stickland Reaction
1. D-alanine transaminase (ALATA_D), EC 2.6.1.21
   2-Oxoglutarate + D-Alanine <=> D-Glutamate + Pyruvate  (cytosol)
   Genes: dat

Glycerolipid metabolism
1. Alcohol dehydrogenase  glycerol  NADP (ALCD19y), EC 1.1.1.72
   D-Glyceraldehyde + H+ + NADPH => Glycerol + NADP+  (cytosol)
   Genes: DY202_RS09605
2. Dihydroxyacetone kinase (DHAK), EC 2.7.1.29
   ATP + Dihydroxyacetone => ADP + Dihydroxyacetone phosphate + H+  (cytosol)
   Genes: deoR or dhaK

Histidine metabolism
1. Allantoate amidinohydrolase  reversible (ALLTAHr), EC 3.5.3.4
   Allantoate + H2O <=> (-)-Ureidoglycolate + Urea  (cytosol)
   Genes: WP_081890701.1
2. Phosphoribosylpyrophosphate synthetase (PRPPS), EC 2.7.6.1
   ATP + Alpha-D-Ribose 5-phosphate <=> AMP + H+ + 5-Phospho-alpha-D-ribose 1-diphosphate  (cytosol)
   Genes: DY202_RS11360

beta-Alanine metabolism
1. B alanine pyruvate aminotransferase (APATr), EC 2.6.1.18
   Beta-Alanine + Pyruvate <=> L-Alanine + Malonate semialdehyde  (cytosol)

ARG transport
1. Arginine/ornithine antiporter (ARGORNt7)
   Ornithine [cytosol] + L-Arginine [extracellular space] <=> L-Arginine [cytosol] + Ornithine [extracellular space]
   Genes: WP_081890711.1

Glycine, serine and threonine metabolism
1. Betaine-aldehyde dehydrogenase (BETALDHx), EC 1.2.1.8
   Betaine aldehyde + H2O + NAD+ => Glycine betaine + 2 H+ + NADH  (cytosol)
2. Glycine-cleavage complex (GCCa), EC 1.4.4.2
   Glycine + H+ + Lipoylprotein => CO2 + S Aminomethyldihydrolipoylprotein  (cytosol)

Cellulose Metabolism
1. Celluase (CELASE2)
   2 H2O + Cellulose (n=6 repeating units) => 3 Cellobiose  (cytosol)

Other Amino Acid Metabolism
1. Choline dehydrogenase (CHOLD), EC 1.1.1.1
   Choline + NAD+ => Betaine aldehyde + H+ + NADH  (cytosol)
   Genes: DY202_RS03850
2. D amino acid oxidase (DALAOX), EC 1.4.3.3
   D-Alanine + H2O + O2 => Hydrogen peroxide + Ammonium + Pyruvate  (cytosol)
   Genes: WP_034568186.1

Membrane bioenergetics
1. Menaquinol oxidase  71 protons (CYTB_B2)
   2 H+ [cytosol] + 0.5 O2 [cytosol] + Menaquinol 7 [cytosol] => H2O [cytosol] + 2 H+ [extracellular space] + Menaquinone 7 [cytosol]
   Genes: WP_051915746.1 and WP_081890717.1
2. NADH dehydrogenase  Menaquinone 7  no proton (NADH4)
   H+ + NADH + Menaquinone 7 => NAD+ + Menaquinol 7  (cytosol)
   Genes: DY202_RS03050 or DY202_RS01060

Polyprenyl Metabolism
1. Decaprenyl synthase (DPPS), EC 2.5.1.91
   Farnesyl diphosphate + 7 Isopentenyl diphosphate => 7 Diphosphate + All trans Decaprenyl diphosphate  (cytosol)
2. Undecaprenyl-diphosphate synthase (UDPDPS)
   Isopentenyl diphosphate + All trans Decaprenyl diphosphate => Diphosphate + Undecaprenyl diphosphate  (cytosol)
   Genes: WP_034570016.1

Valine, leucine and isoleucine degradation
1. 3-hydroxyacyl-CoA dehydratase (3-hydroxyisobutyryl-CoA) (mitochondria) (ECOAH12), EC 4.2.1.17
   H2O + 2-Methylprop-2-enoyl-CoA => (S)-3-Hydroxyisobutyryl-CoA  (cytosol)

Fatty acid synthesis
1. Fatty acid biosynthesis (n-C20:0) (FASC200ACP)
   3 H+ + Malonyl-[acyl-carrier protein] + 2 NADPH + Octadecanoyl-ACP (n-C18:0ACP) => Acyl carrier protein + CO2 + H2O + 2 NADP+ + Eicosanoyl-ACP (n-C20:0)  (cytosol)

Fructose and mannose metabolism
1. D Fructose 1 phosphate D glyceraldehyde 3 phosphate lyase (FBA2), EC 4.1.2.13
   D-Fructose 1-phosphate <=> Dihydroxyacetone phosphate + D-Glyceraldehyde  (cytosol)
   Genes: DY202_RS00885

Energy Metabolism
1. Quinon:iron(III) oxidoreductase (FERIRDe)
   2 Fe3+ [extracellular space] + Ubiquinol [cytosol] => 2 Fe2+ [extracellular space] + 2 H+ [extracellular space] + Ubiquinone [cytosol]

One carbon pool by folate
1. Glycine cleavage complex (GCCb), EC 2.1.2.10
   5,6,7,8-Tetrahydrofolate + S Aminomethyldihydrolipoylprotein => 5,10-Methylenetetrahydrofolate + Ammonium + Dihydrolipolprotein  (cytosol)

Putative Transporters
1. 4-aminobutyrate/glutamate antiport (GLUABUTt7)
   4-Aminobutanoate [cytosol] + L-Glutamate [extracellular space] <=> L-Glutamate [cytosol] + 4-Aminobutanoate [extracellular space]
   Genes: tyrP

Glyoxylate Metabolism
1. Glycolate dehydrogenase (NAD) (GLYCLTDx), EC 1.1.1.79
   Glyoxylate + H+ + NADH => Glycolate + NAD+  (cytosol)
   Genes: DY202_RS10890
2. Glycolate dehydrogenase (NADP) (GLYCLTDy), EC 1.1.1.79
   Glyoxylate + H+ + NADPH => Glycolate + NADP+  (cytosol)
   Genes: DY202_RS10890

Glyoxylate and dicarboxylate metabolism
1. Glycine oxidase (GLYO1), EC 1.4.3.19, 1.4.3.3
   Glycine + H2O + O2 => Glyoxylate + Hydrogen peroxide + Ammonium  (cytosol)
   Genes: WP_034568186.1

Calvin cycle/Pentose phosphate pathway
1. Glyoxalase I; Ni-dependent (GLYOX_1), EC 4.4.1.5
   (R)-S-Lactoylglutathione <=> Reduced glutathione + Methylglyoxal  (cytosol)
   Genes: gloA

Glutathione metabolism
1. Glutathione peridoxase (GTHPi), EC 1.11.1.9
   2 Reduced glutathione + Hydrogen peroxide => Oxidized glutathione + 2 H2O  (cytosol)
   Genes: DY202_RS03945 or DY202_RS02980

Lipids
1. 3 hydroxyacyl CoA dehydrogenase (HACOADr)
   NAD+ + 3-Hydroxy-2-methylpropanoate => H+ + NADH + S Methylmalonate semialdehyde  (cytosol)

Central Metabolism
1. Isobutyryl-CoA mutase (IBTMr), EC 5.4.99.13
   Butanoyl-CoA <=> Isobutyryl-CoA  (cytosol)
2. Inositol 2-dehydrogenase (INS2D), EC 1.1.1.18
   Myo-Inositol + NAD+ => H+ + NADH + 2-Inosose  (cytosol)
   Genes: DY202_RS10690 or DY202_RS00740

ATP-driven transport
1. L-lysine transport via ABC system (LYSabc), EC 3.6.3.21
   ATP [cytosol] + H2O [cytosol] + L-Lysine [extracellular space] => ADP [cytosol] + H+ [cytosol] + L-Lysine [cytosol] + Phosphate [cytosol]
   Genes: WP_034573562.1
2. L-threonine transport via ABC system (THRabc)
   ATP [cytosol] + H2O [cytosol] + L-Threonine [extracellular space] => ADP [cytosol] + H+ [cytosol] + Phosphate [cytosol] + L-Threonine [cytosol]
   Genes: DY202_RS03635 and DY202_RS03630 and DY202_RS03625 and DY202_RS03620 and DY202_RS03615

Inositol Metabolism
1. Methylmalonate-semialdehyde dehydrogenase (malonic semialdehyde) (MMSAD3), EC 1.2.1.27
   CoA + Malonate semialdehyde + NAD+ => Acetyl-CoA + CO2 + NADH  (cytosol)
   Genes: iolA

Sulfur metabolism
1. Metanesulfonate reductase  NADPH2 (MSULR), EC 1.8.2.2
   3 H2O + 3 NADP+ + Methanethiol <=> 4 H+ + Methanesulfonate + 3 NADPH  (cytosol)

Nicotinate and nicotinamide metabolism
1. NAPRTase (NAPRT), EC 2.4.2.11
   H+ + Nicotinate + 5-Phospho-alpha-D-ribose 1-diphosphate => Nicotinate D-ribonucleotide + Diphosphate  (cytosol)
   Genes: DY202_RS02550

Biomass and maintenance functions
1. Nucleoside-triphosphatase (ATP) (NTP1), EC 3.6.4.9
   ATP + H2O => ADP + H+ + Phosphate  (cytosol)
   Genes: WP_034569417.1 or dnaK or ftsH
2. ATP maintenance requirement (ATPM), EC 3.6.1.15, 3.6.1.3, 3.6.1.5
   ATP + H2O => ADP + H+ + Phosphate  (cytosol)
   Genes: none (spontaneous)

Nitrite metabolism
1. NTRARz
   Nitrate + Reduced thioredoxin => H2O + Nitrite + Oxidized thioredoxin  (cytosol)
   Genes: ahpC

TCA cycle
1. Pyruvate carboxylase (PC), EC 6.4.1.1
   ATP + Bicarbonate + Pyruvate => ADP + H+ + Oxaloacetate + Phosphate  (cytosol)
   Genes: DY202_RS07370
2. Pyruvate dehydrogenase (dihydrolipoamide dehydrogenase) reversible (PDHcr), EC 1.8.1.4
   NAD+ + Dihydrolipoamide => H+ + NADH + Lipoamide  (cytosol)
   Genes: lpdA

Gluconeogenesis
1. Pyruvate dehydrogenase (lipoamide) (PDHa), EC 1.2.4.1
   H+ + Pyruvate + Lipoamide => CO2 + S-Acetyldihydrolipoamide  (cytosol)
2. Pyruvate dehydrogenase (dihydrolipoamide) reversible (PDHbr), EC 2.3.1.12
   CoA + S-Acetyldihydrolipoamide <=> Acetyl-CoA + Dihydrolipoamide  (cytosol)

NAD Metabolism
1. Purine nucleoside phosphorylase (PNP), EC 2.4.2.1
   Phosphate + N Ribosylnicotinamide C11H15N2O5 <=> H+ + Nicotinamide + Alpha-D-Ribose 1-phosphate  (cytosol)
   Genes: DY202_RS10140 or deoD

Anaplerotic Reactions
1. Inorganic diphosphatase (PPA), EC 3.6.1.1
   H2O + Diphosphate => H+ + 2 Phosphate  (cytosol)
   Genes: DY202_RS08220 or DY202_RS06450

Propanoate metabolism
1. Propionyl-CoA carboxylase (PPCOAC), EC 6.4.1.3
   ATP + Bicarbonate + Propanoyl-CoA => ADP + H+ + (S)-Methylmalonyl-CoA + Phosphate  (cytosol)

Pyridoxine Metabolism
1. Pyridoxal oxidase (PYDXO), EC 1.4.3.5
   2 Hydrogen peroxide + Pyridoxamine => 2 H2O + Ammonium + 0.5 O2 + Pyridoxal  (cytosol)

Raffinose Metabolism
1. Raffinose hydrolyzing enzyme (RAFH), EC 3.2.1.26
   H2O + Raffinose => D-Fructose + Melibiose  (cytosol)
   Genes: DY202_RS11600

Pentose and glucuronate interconversions
1. Ribitol transport in via proton symporter (Rbtt2)
   H+ [extracellular space] + Ribitol [extracellular space] => H+ [cytosol] + Ribitol [cytosol]
   Genes: DY202_RS10790
2. Ribitol dehydrogenase (RBTDG), EC 1.1.1.56
   NAD+ + Ribitol <=> H+ + NADH + D-Ribulose  (cytosol)
   Genes: DY202_RS09625

Glycogen and sucrose metabolism
1. Sucrose phosphate synthase (SPS), EC 2.4.1.14
   D-Fructose 6-phosphate + UDPglucose => H+ + Sucrose 6-phosphate + UDP  (cytosol)
2. Sucrose-phosphate phosphatase (SPP), EC 3.1.3.24
   H2O + Sucrose 6-phosphate => Phosphate + Sucrose  (cytosol)

Oxidoreduction of electron transfer metabolites
1. Succinyl-coA reductase (NADPH) (SSCOARy), EC 1.2.1.76
   H+ + NADPH + Succinyl-CoA <=> CoA + NADP+ + Succinic semialdehyde  (cytosol)

Phosphate and sulfur
1. Sulfite reductase  NADPH2 (SULR_1), EC 1.8.1.2
   4 H+ + 3 NADPH + Sulfite => 3 H2O + Hydrogen sulfide + 3 NADP+  (cytosol)
   Genes: DY202_RS04015

Glycine, serine, alanine, and threonine metabolism
1. L-allo-Threonine Aldolase (THRA2i), EC 4.1.2.5
   L-Allo-threonine => Acetaldehyde + Glycine  (cytosol)
   Genes: glyA
2. Threonine aldolase (THRAi), EC 4.1.2.5
   L-Threonine => Acetaldehyde + Glycine  (cytosol)
   Genes: glyA

Aminosugar metabolism
1. UDP-N-acetyl-D-glucosamine 2-epimerase (Hydrolysis) (UAG2EMA), EC 5.1.3.7
   H2O + UDP-N-acetyl-D-glucosamine => N-Acetyl-D-mannosamine + H+ + UDP  (cytosol)
   Genes: wecB or wecB